Organism: Gallus gallus

Inferred computationally, by protein orthology, from the curated human pathway; names of forms and residue numbers follow that pathway's proteins.

Steps in order:

Reaction 1: AKT phosphorylates FOXO transcription factors
FOXO1,FOXO3,FOXO4,(FOXO6) + 3 ATP -> p-T24,S256,S319-FOXO1,p-T32,S253,S315-FOXO3,p-T32,S197,S262-FOXO4,(p-T26,S184-FOXO6) + 3 ADP
Location: nucleoplasm
Enzyme or catalyst: p-T308,S473-AKT1, protein serine/threonine kinase activity (EC 2.7.11.-)
Where:
  FOXO1,FOXO3,FOXO4,(FOXO6) = any of FOXO1, FOXO4, FOXO6
  p-T24,S256,S319-FOXO1,p-T32,S253,S315-FOXO3,p-T32,S197,S262-FOXO4,(p-T26,S184-FOXO6) = any of phospho-FOXO1 {O-phospho-L-threonine at 24, O-phospho-L-serine at 256, O-phospho-L-serine at 319}, phospho-FOXO4, phospho-FOXO6
  phospho-FOXO4: with O-phospho-L-serine at 197, O-phospho-L-serine at 262, O-phospho-L-threonine at 32
  phospho-FOXO6: with O-phospho-L-threonine at 26, O-phospho-L-serine at 184
  p-T308,S473-AKT1: with O-phospho-L-threonine at 308, O-phospho-L-serine at 473
PMID: 10358075, 12857750, 15987244, 28866049, 10102273
Followed by: step 2

Reaction 2: AKT-phosphorylated FOXO1,FOXO3,FOXO4 translocate to the cytosol
p-T24,S256,S319-FOXO1,p-T32,S253,S315-FOXO3,p-T32,S197,S262-FOXO4 [nucleoplasm] -> p-T24,S256,S319-FOXO1,p-T32,S253,S315-FOXO3,p-T32,S197,S262-FOXO4 [cytosol]
Where:
  p-T24,S256,S319-FOXO1,p-T32,S253,S315-FOXO3,p-T32,S197,S262-FOXO4 = any of phospho-FOXO1 {O-phospho-L-threonine at 24, O-phospho-L-serine at 256, O-phospho-L-serine at 319}, phospho-FOXO4
PMID: 16114898, 10358075, 16272144, 15987244, 12857750, 10102273
Followed by: step 4, step 3

Reaction 3: 14-3-3 proteins bind AKT-phosphorylated FOXO1
YWHAZ dimer,YWHAQ dimer,YWHAG dimer,YWHAB dimer + phospho-FOXO1 {O-phospho-L-threonine at 24, O-phospho-L-serine at 256, O-phospho-L-serine at 319} -> p-T24,S256,S319-FOXO1:YWHAZ,YWHAQ,YWHAG,YWHAB
Location: cytosol
Where:
  YWHAZ dimer,YWHAQ dimer,YWHAG dimer,YWHAB dimer = any of YWHAZ dimer, YWHAQ dimer, YWHAG dimer, YWHAB dimer
  YWHAZ dimer = complex of 2 YWHAZ
  YWHAQ dimer = complex of 2 YWHAQ
  YWHAG dimer = complex of 2 YWHAG
  YWHAB dimer = complex of 2 YWHAB
  p-T24,S256,S319-FOXO1:YWHAZ,YWHAQ,YWHAG,YWHAB = complex of YWHAZ dimer,YWHAQ dimer,YWHAG dimer,YWHAB dimer, phospho-FOXO1 {O-phospho-L-threonine at 24, O-phospho-L-serine at 256, O-phospho-L-serine at 319}
PMID: 11237865

Reaction 4: 14-3-3 proteins bind AKT-phosphorylated FOXO4
phospho-FOXO4 + YWHAZ dimer -> p-T32,S197,S262-FOXO4:YWHAZ dimer
Location: cytosol
Where:
  p-T32,S197,S262-FOXO4:YWHAZ dimer = complex of phospho-FOXO4, YWHAZ dimer
PMID: 16114898, 17244620, 19416966

Genes (8): AKT1, FOXO1, FOXO4, FOXO6, YWHAB, YWHAG, YWHAQ, YWHAZ

These steps make up the pathway: Regulation of localization of FOXO transcription factors
Reactome R-GGA-9614399

Part of: FOXO-mediated transcription

PMID: 16114898, 17244620, 11237865, 10358075, 10217147, 14701673, 12857750, 15987244, 10102273, 19416966